Organism: Frieseomelitta varia. Proteins placed by automatic annotation (unreviewed entries).

Sub-pathway: XMP from IMP
Step 1 of 1: IMP dehydrogenase (EC 1.1.1.205). Genes: E2986_05331 (A0A833W9C1)
  IMP + NAD(+) + H2O = XMP + NADH + H(+) [RHEA:11708]

Pathway: XMP biosynthesis via de novo pathway (purine metabolism) in Frieseomelitta varia.
